Organism: Zea mays
Source: PlantRegMap (part 2 of 3)
Method: promoter scan with the factor's binding motif, no further support

Genes with the motif in their promoter, continued:
GRMZM2G081192, GRMZM2G081221, GRMZM2G081387, GRMZM2G081406, GRMZM2G081462, GRMZM2G081464, GRMZM2G081529, GRMZM2G081577, GRMZM2G081585, GRMZM2G081589, GRMZM2G081626, GRMZM2G081639, GRMZM2G081685, GRMZM2G081794, GRMZM2G081812, GRMZM2G081826, GRMZM2G081841, GRMZM2G081915, GRMZM2G081924, GRMZM2G082032, GRMZM2G082079, GRMZM2G082184, GRMZM2G082205, GRMZM2G082249, GRMZM2G082271,
GRMZM2G082318, GRMZM2G082346, GRMZM2G082365, GRMZM2G082490, GRMZM2G082544, GRMZM2G082580, GRMZM2G082646, GRMZM2G082653, GRMZM2G082677, GRMZM2G082714, GRMZM2G082823, GRMZM2G082906, GRMZM2G082964, GRMZM2G082974, GRMZM2G083000, GRMZM2G083012, GRMZM2G083058, GRMZM2G083072, GRMZM2G083102, GRMZM2G083128, GRMZM2G083156, GRMZM2G083182, GRMZM2G083246, GRMZM2G083344, GRMZM2G083347,
GRMZM2G083374, GRMZM2G083497, GRMZM2G083538, GRMZM2G083555, GRMZM2G083572, GRMZM2G083635, GRMZM2G083749, GRMZM2G083759, GRMZM2G083763, GRMZM2G083797, GRMZM2G083875, GRMZM2G083894, GRMZM2G083972, GRMZM2G083984, GRMZM2G084173, GRMZM2G084195, GRMZM2G084264, GRMZM2G084296, GRMZM2G084407, GRMZM2G084491, GRMZM2G084498, GRMZM2G084540, GRMZM2G084576, GRMZM2G084684, GRMZM2G084717,
GRMZM2G084767, GRMZM2G084812, GRMZM2G084859, GRMZM2G084899, GRMZM2G084944, GRMZM2G084947, GRMZM2G084968, GRMZM2G085005, GRMZM2G085035, GRMZM2G085078, GRMZM2G085189, GRMZM2G085600, GRMZM2G085691, GRMZM2G085711, GRMZM2G085825, GRMZM2G085854, GRMZM2G085856, GRMZM2G085872, GRMZM2G085885, GRMZM2G085892, GRMZM2G085924, GRMZM2G085939, GRMZM2G085941, GRMZM2G085948, GRMZM2G085960,
GRMZM2G085970, GRMZM2G086032, GRMZM2G086052, GRMZM2G086202, GRMZM2G086237, GRMZM2G086242, GRMZM2G086258, GRMZM2G086269, GRMZM2G086277, GRMZM2G086285, GRMZM2G086403, GRMZM2G086464, GRMZM2G086486, GRMZM2G086541, GRMZM2G086583, GRMZM2G086636, GRMZM2G086669, GRMZM2G086766, GRMZM2G086768, GRMZM2G086788, GRMZM2G086805, GRMZM2G086994, GRMZM2G087059, GRMZM2G087068, GRMZM2G087103,
GRMZM2G087137, GRMZM2G087172, GRMZM2G087256, GRMZM2G087291, GRMZM2G087364, GRMZM2G087406, GRMZM2G087435, GRMZM2G087451, GRMZM2G087459, GRMZM2G087462, GRMZM2G087507, GRMZM2G087590, GRMZM2G087600, GRMZM2G087740, GRMZM2G087766, GRMZM2G087924, GRMZM2G088007, GRMZM2G088053, GRMZM2G088088, GRMZM2G088112, GRMZM2G088114, GRMZM2G088212, GRMZM2G088231, GRMZM2G088261, GRMZM2G088305,
GRMZM2G088312, GRMZM2G088349, GRMZM2G088469, GRMZM2G088539, GRMZM2G088627, GRMZM2G088648, GRMZM2G088689, GRMZM2G088727, GRMZM2G088753, GRMZM2G088778, GRMZM2G088793, GRMZM2G088797, GRMZM2G088849, GRMZM2G088880, GRMZM2G089017, GRMZM2G089029, GRMZM2G089056, GRMZM2G089244, GRMZM2G089266, GRMZM2G089288, GRMZM2G089317, GRMZM2G089361, GRMZM2G089425, GRMZM2G089484, GRMZM2G089525,
GRMZM2G089619, GRMZM2G089640, GRMZM2G089662, GRMZM2G089686, GRMZM2G089688, GRMZM2G089698, GRMZM2G089741, GRMZM2G089750, GRMZM2G089783, GRMZM2G089806, GRMZM2G089873, GRMZM2G089876, GRMZM2G089952, GRMZM2G090104, GRMZM2G090245, GRMZM2G090269, GRMZM2G090566, GRMZM2G090568, GRMZM2G090594, GRMZM2G090719, GRMZM2G090723, GRMZM2G090788, GRMZM2G090792, GRMZM2G090865, GRMZM2G090868,
GRMZM2G090935, GRMZM2G091044, GRMZM2G091119, GRMZM2G091228, GRMZM2G091243, GRMZM2G091245, GRMZM2G091397, GRMZM2G091494, GRMZM2G091503, GRMZM2G091558, GRMZM2G091595, GRMZM2G091648, GRMZM2G091653, GRMZM2G091774, GRMZM2G092001, GRMZM2G092003, GRMZM2G092021, GRMZM2G092091, GRMZM2G092112, GRMZM2G092125, GRMZM2G092167, GRMZM2G092169, GRMZM2G092190, GRMZM2G092214, GRMZM2G092244,
GRMZM2G092284, GRMZM2G092311, GRMZM2G092327, GRMZM2G092363, GRMZM2G092365, GRMZM2G092391, GRMZM2G092465, GRMZM2G092571, GRMZM2G092627, GRMZM2G092672, GRMZM2G092741, GRMZM2G092973, GRMZM2G092981, GRMZM2G092991, GRMZM2G093035, GRMZM2G093038, GRMZM2G093072, GRMZM2G093090, GRMZM2G093096, GRMZM2G093098, GRMZM2G093111, GRMZM2G093119, GRMZM2G093173, GRMZM2G093286, GRMZM2G093313,
GRMZM2G093346, GRMZM2G093399, GRMZM2G093490, GRMZM2G093574, GRMZM2G093595, GRMZM2G093606, GRMZM2G093647, GRMZM2G093731, GRMZM2G093744, GRMZM2G093772, GRMZM2G093826, GRMZM2G093855, GRMZM2G093858, GRMZM2G093895, GRMZM2G093951, GRMZM2G094165, GRMZM2G094273, GRMZM2G094328, GRMZM2G094500, GRMZM2G094563, GRMZM2G094581, GRMZM2G094586, GRMZM2G094664, GRMZM2G094955, GRMZM2G094988,
GRMZM2G095025, GRMZM2G095126, GRMZM2G095147, GRMZM2G095185, GRMZM2G095244, GRMZM2G095280, GRMZM2G095333, GRMZM2G095366, GRMZM2G095452, GRMZM2G095552, GRMZM2G095663, GRMZM2G095695, GRMZM2G095757, GRMZM2G095782, GRMZM2G095806, GRMZM2G095807, GRMZM2G095822, GRMZM2G095982, GRMZM2G096070, GRMZM2G096171, GRMZM2G096252, GRMZM2G096268, GRMZM2G096331, GRMZM2G096365, GRMZM2G096370,
GRMZM2G096389, GRMZM2G096422, GRMZM2G096435, GRMZM2G096470, GRMZM2G096509, GRMZM2G096546, GRMZM2G096577, GRMZM2G096596, GRMZM2G096604, GRMZM2G096622, GRMZM2G096680, GRMZM2G096693, GRMZM2G096713, GRMZM2G096806, GRMZM2G096876, GRMZM2G096958, GRMZM2G097032, GRMZM2G097040, GRMZM2G097059, GRMZM2G097078, GRMZM2G097103, GRMZM2G097122, GRMZM2G097188, GRMZM2G097229, GRMZM2G097434,
GRMZM2G097468, GRMZM2G097502, GRMZM2G097505, GRMZM2G097524, GRMZM2G097593, GRMZM2G097651, GRMZM2G097683, GRMZM2G097770, GRMZM2G097802, GRMZM2G097812, GRMZM2G097896, GRMZM2G097898, GRMZM2G097934, GRMZM2G098015, GRMZM2G098058, GRMZM2G098076, GRMZM2G098128, GRMZM2G098129, GRMZM2G098153, GRMZM2G098174, GRMZM2G098279, GRMZM2G098301, GRMZM2G098370, GRMZM2G098377, GRMZM2G098420,
GRMZM2G098517, GRMZM2G098527, GRMZM2G098603, GRMZM2G098606, GRMZM2G098676, GRMZM2G098677, GRMZM2G098800, GRMZM2G098819, GRMZM2G098859, GRMZM2G098890, GRMZM2G099005, GRMZM2G099023, GRMZM2G099086, GRMZM2G099191, GRMZM2G099255, GRMZM2G099278, GRMZM2G099317, GRMZM2G099334, GRMZM2G099337, GRMZM2G099340, GRMZM2G099425, GRMZM2G099502, GRMZM2G099577, GRMZM2G099580, GRMZM2G099583,
GRMZM2G099648, GRMZM2G099669, GRMZM2G099729, GRMZM2G099767, GRMZM2G099854, GRMZM2G099944, GRMZM2G099984, GRMZM2G100084, GRMZM2G100118, GRMZM2G100120, GRMZM2G100229, GRMZM2G100255, GRMZM2G100286, GRMZM2G100423, GRMZM2G100448, GRMZM2G100473, GRMZM2G100484, GRMZM2G100495, GRMZM2G100543, GRMZM2G100709, GRMZM2G100714, GRMZM2G100794, GRMZM2G100881, GRMZM2G100946, GRMZM2G100976,
GRMZM2G100979, GRMZM2G101001, GRMZM2G101004, GRMZM2G101042, GRMZM2G101117, GRMZM2G101130, GRMZM2G101264, GRMZM2G101271, GRMZM2G101290, GRMZM2G101333, GRMZM2G101390, GRMZM2G101393, GRMZM2G101499, GRMZM2G101600, GRMZM2G101617, GRMZM2G101711, GRMZM2G101754, GRMZM2G101760, GRMZM2G101920, GRMZM2G101926, GRMZM2G101958, GRMZM2G102069, GRMZM2G102161, GRMZM2G102163, GRMZM2G102189,
GRMZM2G102242, GRMZM2G102421, GRMZM2G102550, GRMZM2G102572, GRMZM2G102596, GRMZM2G102601, GRMZM2G102639, GRMZM2G102662, GRMZM2G102674, GRMZM2G102737, GRMZM2G102779, GRMZM2G102786, GRMZM2G102838, GRMZM2G102845, GRMZM2G102851, GRMZM2G102858, GRMZM2G102959, GRMZM2G103013, GRMZM2G103055, GRMZM2G103116, GRMZM2G103166, GRMZM2G103182, GRMZM2G103281, GRMZM2G103342, GRMZM2G103595,
GRMZM2G103610, GRMZM2G103662, GRMZM2G103672, GRMZM2G103721, GRMZM2G103755, GRMZM2G103773, GRMZM2G103841, GRMZM2G103972, GRMZM2G104045, GRMZM2G104078, GRMZM2G104133, GRMZM2G104141, GRMZM2G104147, GRMZM2G104176, GRMZM2G104226, GRMZM2G104254, GRMZM2G104260, GRMZM2G104262, GRMZM2G104268, GRMZM2G104299, GRMZM2G104375, GRMZM2G104384, GRMZM2G104396, GRMZM2G104400, GRMZM2G104449,
GRMZM2G104464, GRMZM2G104468, GRMZM2G104494, GRMZM2G104529, GRMZM2G104546, GRMZM2G104616, GRMZM2G104620, GRMZM2G104639, GRMZM2G104649, GRMZM2G104658, GRMZM2G104741, GRMZM2G104747, GRMZM2G104833, GRMZM2G104876, GRMZM2G104877, GRMZM2G104882, GRMZM2G104955, GRMZM2G104972, GRMZM2G104983, GRMZM2G105005, GRMZM2G105140, GRMZM2G105173, GRMZM2G105224, GRMZM2G105233, GRMZM2G105387,
GRMZM2G105400, GRMZM2G105438, GRMZM2G105473, GRMZM2G105494, GRMZM2G105587, GRMZM2G105608, GRMZM2G105627, GRMZM2G105631, GRMZM2G105641, GRMZM2G105657, GRMZM2G105712, GRMZM2G105750, GRMZM2G105822, GRMZM2G105827, GRMZM2G105892, GRMZM2G105901, GRMZM2G105909, GRMZM2G105933, GRMZM2G105971, GRMZM2G105999, GRMZM2G106092, GRMZM2G106136, GRMZM2G106241, GRMZM2G106468, GRMZM2G106479,
GRMZM2G106511, GRMZM2G106552, GRMZM2G106647, GRMZM2G106730, GRMZM2G106752, GRMZM2G106790, GRMZM2G106810, GRMZM2G106945, GRMZM2G106985, GRMZM2G107026, GRMZM2G107027, GRMZM2G107082, GRMZM2G107162, GRMZM2G107163, GRMZM2G107205, GRMZM2G107299, GRMZM2G107309, GRMZM2G107322, GRMZM2G107328, GRMZM2G107463, GRMZM2G107484, GRMZM2G107491, GRMZM2G107499, GRMZM2G107532, GRMZM2G107651,
GRMZM2G107654, GRMZM2G107686, GRMZM2G107688, GRMZM2G107721, GRMZM2G107774, GRMZM2G107818, GRMZM2G107838, GRMZM2G107854, GRMZM2G107945, GRMZM2G108016, GRMZM2G108057, GRMZM2G108077, GRMZM2G108084, GRMZM2G108251, GRMZM2G108273, GRMZM2G108316, GRMZM2G108396, GRMZM2G108474, GRMZM2G108480, GRMZM2G108487, GRMZM2G108537, GRMZM2G108600, GRMZM2G108677, GRMZM2G108723, GRMZM2G108737,
GRMZM2G108818, GRMZM2G108849, GRMZM2G108865, GRMZM2G108874, GRMZM2G108884, GRMZM2G108997, GRMZM2G109039, GRMZM2G109070, GRMZM2G109120, GRMZM2G109229, GRMZM2G109252, GRMZM2G109284, GRMZM2G109291, GRMZM2G109299, GRMZM2G109348, GRMZM2G109399, GRMZM2G109464, GRMZM2G109509, GRMZM2G109595, GRMZM2G109740, GRMZM2G109776, GRMZM2G109881, GRMZM2G110066, GRMZM2G110076, GRMZM2G110080,
GRMZM2G110140, GRMZM2G110172, GRMZM2G110185, GRMZM2G110198, GRMZM2G110369, GRMZM2G110381, GRMZM2G110388, GRMZM2G110395, GRMZM2G110509, GRMZM2G110548, GRMZM2G110646, GRMZM2G110822, GRMZM2G110847, GRMZM2G110865, GRMZM2G110881, GRMZM2G110908, GRMZM2G110976, GRMZM2G111015, GRMZM2G111045, GRMZM2G111152, GRMZM2G111204, GRMZM2G111232, GRMZM2G111304, GRMZM2G111309, GRMZM2G111421,
GRMZM2G111451, GRMZM2G111472, GRMZM2G111511, GRMZM2G111666, GRMZM2G111679, GRMZM2G111706, GRMZM2G111710, GRMZM2G111715, GRMZM2G111720, GRMZM2G111731, GRMZM2G111770, GRMZM2G111780, GRMZM2G111903, GRMZM2G111907, GRMZM2G111912, GRMZM2G111922, GRMZM2G111984, GRMZM2G112222, GRMZM2G112244, GRMZM2G112337, GRMZM2G112366, GRMZM2G112374, GRMZM2G112428, GRMZM2G112548, GRMZM2G112629,
GRMZM2G112659, GRMZM2G112672, GRMZM2G112792, GRMZM2G112830, GRMZM2G112914, GRMZM2G112942, GRMZM2G112965, GRMZM2G113052, GRMZM2G113129, GRMZM2G113165, GRMZM2G113177, GRMZM2G113235, GRMZM2G113239, GRMZM2G113252, GRMZM2G113260, GRMZM2G113267, GRMZM2G113319, GRMZM2G113349, GRMZM2G113355, GRMZM2G113382, GRMZM2G113421, GRMZM2G113423, GRMZM2G113439, GRMZM2G113480, GRMZM2G113544,
GRMZM2G113596, GRMZM2G113618, GRMZM2G113633, GRMZM2G113682, GRMZM2G113697, GRMZM2G113821, GRMZM2G113883, GRMZM2G113888, GRMZM2G113902, GRMZM2G113917, GRMZM2G114119, GRMZM2G114126, GRMZM2G114127, GRMZM2G114312, GRMZM2G114332, GRMZM2G114394, GRMZM2G114444, GRMZM2G114461, GRMZM2G114471, GRMZM2G114523, GRMZM2G114557, GRMZM2G114578, GRMZM2G114584, GRMZM2G114592, GRMZM2G114680,
GRMZM2G114841, GRMZM2G114844, GRMZM2G114850, GRMZM2G114888, GRMZM2G114899, GRMZM2G114930, GRMZM2G115000, GRMZM2G115013, GRMZM2G115105, GRMZM2G115280, GRMZM2G115342, GRMZM2G115364, GRMZM2G115390, GRMZM2G115420, GRMZM2G115422, GRMZM2G115598, GRMZM2G115615, GRMZM2G115621, GRMZM2G115630, GRMZM2G115637, GRMZM2G115660, GRMZM2G115701, GRMZM2G115707, GRMZM2G115730, GRMZM2G115812,
GRMZM2G115859, GRMZM2G115895, GRMZM2G115905, GRMZM2G115939, GRMZM2G115975, GRMZM2G115981, GRMZM2G116029, GRMZM2G116083, GRMZM2G116087, GRMZM2G116133, GRMZM2G116137, GRMZM2G116142, GRMZM2G116167, GRMZM2G116238, GRMZM2G116335, GRMZM2G116427, GRMZM2G116434, GRMZM2G116461, GRMZM2G116517, GRMZM2G116520, GRMZM2G116620, GRMZM2G116629, GRMZM2G116646, GRMZM2G116671, GRMZM2G116675,
GRMZM2G116714, GRMZM2G116803, GRMZM2G116876, GRMZM2G116919, GRMZM2G116952, GRMZM2G117030, GRMZM2G117108, GRMZM2G117207, GRMZM2G117281, GRMZM2G117319, GRMZM2G117365, GRMZM2G117392, GRMZM2G117444, GRMZM2G117459, GRMZM2G117482, GRMZM2G117667, GRMZM2G117700, GRMZM2G117940, GRMZM2G117942, GRMZM2G118037, GRMZM2G118172, GRMZM2G118205, GRMZM2G118241, GRMZM2G118243, GRMZM2G118265,
GRMZM2G118467, GRMZM2G118485, GRMZM2G118515, GRMZM2G118636, GRMZM2G118690, GRMZM2G118714, GRMZM2G118770, GRMZM2G118800, GRMZM2G118806, GRMZM2G118957, GRMZM2G119127, GRMZM2G119246, GRMZM2G119248, GRMZM2G119252, GRMZM2G119311, GRMZM2G119393, GRMZM2G119426, GRMZM2G119465, GRMZM2G119482, GRMZM2G119485, GRMZM2G119499, GRMZM2G119511, GRMZM2G119517, GRMZM2G119640, GRMZM2G119678,
GRMZM2G119696, GRMZM2G119778, GRMZM2G119823, GRMZM2G119850, GRMZM2G119864, GRMZM2G119906, GRMZM2G119932, GRMZM2G119998, GRMZM2G120062, GRMZM2G120079, GRMZM2G120091, GRMZM2G120151, GRMZM2G120320, GRMZM2G120572, GRMZM2G120621, GRMZM2G120657, GRMZM2G120717, GRMZM2G120794, GRMZM2G120816, GRMZM2G120833, GRMZM2G120857, GRMZM2G120918, GRMZM2G120922, GRMZM2G120933, GRMZM2G120938,
GRMZM2G120962, GRMZM2G120971, GRMZM2G120973, GRMZM2G121063, GRMZM2G121123, GRMZM2G121293, GRMZM2G121303, GRMZM2G121308, GRMZM2G121360, GRMZM2G121374, GRMZM2G121395, GRMZM2G121404, GRMZM2G121495, GRMZM2G121565, GRMZM2G121631, GRMZM2G121649, GRMZM2G121812, GRMZM2G121840, GRMZM2G121851, GRMZM2G121992, GRMZM2G121997, GRMZM2G122003, GRMZM2G122028, GRMZM2G122108, GRMZM2G122148,
GRMZM2G122187, GRMZM2G122251, GRMZM2G122274, GRMZM2G122277, GRMZM2G122280, GRMZM2G122306, GRMZM2G122324, GRMZM2G122577, GRMZM2G122590, GRMZM2G122628, GRMZM2G122670, GRMZM2G122715, GRMZM2G122740, GRMZM2G122780, GRMZM2G122848, GRMZM2G122873, GRMZM2G122943, GRMZM2G122965, GRMZM2G123014, GRMZM2G123089, GRMZM2G123119, GRMZM2G123128, GRMZM2G123234, GRMZM2G123257, GRMZM2G123308,
GRMZM2G123314, GRMZM2G123355, GRMZM2G123365, GRMZM2G123486, GRMZM2G123489, GRMZM2G123537, GRMZM2G123624, GRMZM2G123709, GRMZM2G123776, GRMZM2G123790, GRMZM2G123838, GRMZM2G123842, GRMZM2G123940, GRMZM2G123959, GRMZM2G123973, GRMZM2G124026, GRMZM2G124042, GRMZM2G124061, GRMZM2G124276, GRMZM2G124301, GRMZM2G124313, GRMZM2G124530, GRMZM2G124644, GRMZM2G124745, GRMZM2G124805,
GRMZM2G124872, GRMZM2G125012, GRMZM2G125032, GRMZM2G125092, GRMZM2G125095, GRMZM2G125175, GRMZM2G125196, GRMZM2G125201, GRMZM2G125241, GRMZM2G125243, GRMZM2G125271, GRMZM2G125308, GRMZM2G125314, GRMZM2G125339, GRMZM2G125350, GRMZM2G125352, GRMZM2G125432, GRMZM2G125441, GRMZM2G125544, GRMZM2G125557, GRMZM2G125617, GRMZM2G125668, GRMZM2G125762, GRMZM2G125823, GRMZM2G125893,
GRMZM2G126026, GRMZM2G126106, GRMZM2G126128, GRMZM2G126182, GRMZM2G126196, GRMZM2G126199, GRMZM2G126292, GRMZM2G126302, GRMZM2G126309, GRMZM2G126413, GRMZM2G126463, GRMZM2G126507, GRMZM2G126541, GRMZM2G126594, GRMZM2G126601, GRMZM2G126732, GRMZM2G126745, GRMZM2G126853, GRMZM2G127328, GRMZM2G127431, GRMZM2G127457, GRMZM2G127490, GRMZM2G127537, GRMZM2G127591, GRMZM2G127648,
GRMZM2G127656, GRMZM2G127680, GRMZM2G127690, GRMZM2G127695, GRMZM2G127717, GRMZM2G127756, GRMZM2G127841, GRMZM2G127853, GRMZM2G127893, GRMZM2G127924, GRMZM2G127949, GRMZM2G128016, GRMZM2G128057, GRMZM2G128114, GRMZM2G128121, GRMZM2G128131, GRMZM2G128214, GRMZM2G128256, GRMZM2G128319, GRMZM2G128426, GRMZM2G128485, GRMZM2G128688, GRMZM2G128748, GRMZM2G128832, GRMZM2G128865,
GRMZM2G128876, GRMZM2G128907, GRMZM2G128922, GRMZM2G128928, GRMZM2G128935, GRMZM2G129018, GRMZM2G129034, GRMZM2G129058, GRMZM2G129133, GRMZM2G129146, GRMZM2G129147, GRMZM2G129150, GRMZM2G129155, GRMZM2G129157, GRMZM2G129175, GRMZM2G129208, GRMZM2G129243, GRMZM2G129261, GRMZM2G129304, GRMZM2G129354, GRMZM2G129361, GRMZM2G129453, GRMZM2G129569, GRMZM2G129615, GRMZM2G129675,
GRMZM2G129713, GRMZM2G129804, GRMZM2G129806, GRMZM2G129843, GRMZM2G129860, GRMZM2G129872, GRMZM2G130016, GRMZM2G130131, GRMZM2G130173, GRMZM2G130224, GRMZM2G130239, GRMZM2G130260, GRMZM2G130278, GRMZM2G130351, GRMZM2G130358, GRMZM2G130375, GRMZM2G130398, GRMZM2G130442, GRMZM2G130505, GRMZM2G130528, GRMZM2G130586, GRMZM2G130678, GRMZM2G130686, GRMZM2G130749, GRMZM2G130784,
GRMZM2G130877, GRMZM2G130889, GRMZM2G131020, GRMZM2G131087, GRMZM2G131118, GRMZM2G131165, GRMZM2G131205, GRMZM2G131262, GRMZM2G131309, GRMZM2G131319, GRMZM2G131389, GRMZM2G131409, GRMZM2G131421, GRMZM2G131473, GRMZM2G131476, GRMZM2G131525, GRMZM2G131577, GRMZM2G131595, GRMZM2G131629, GRMZM2G131683, GRMZM2G131708, GRMZM2G131749, GRMZM2G131793, GRMZM2G131815, GRMZM2G131897,
GRMZM2G131912, GRMZM2G131969, GRMZM2G131988, GRMZM2G132028, GRMZM2G132036, GRMZM2G132069, GRMZM2G132077, GRMZM2G132084, GRMZM2G132227, GRMZM2G132340, GRMZM2G132403, GRMZM2G132595, GRMZM2G132682, GRMZM2G132704, GRMZM2G132712, GRMZM2G132794, GRMZM2G132868, GRMZM2G132875, GRMZM2G132913, GRMZM2G133053, GRMZM2G133070, GRMZM2G133189, GRMZM2G133198, GRMZM2G133233, GRMZM2G133275,
GRMZM2G133282, GRMZM2G133311, GRMZM2G133552, GRMZM2G133558, GRMZM2G133613, GRMZM2G133624, GRMZM2G133631, GRMZM2G133684, GRMZM2G133895, GRMZM2G134042, GRMZM2G134062, GRMZM2G134066, GRMZM2G134067, GRMZM2G134073, GRMZM2G134130, GRMZM2G134134, GRMZM2G134178, GRMZM2G134182, GRMZM2G134192, GRMZM2G134205, GRMZM2G134248, GRMZM2G134270, GRMZM2G134295, GRMZM2G134382, GRMZM2G134389,
GRMZM2G134398, GRMZM2G134415, GRMZM2G134454, GRMZM2G134480, GRMZM2G134502, GRMZM2G134597, GRMZM2G134735, GRMZM2G134756, GRMZM2G134761, GRMZM2G134857, GRMZM2G134863, GRMZM2G134985, GRMZM2G135002, GRMZM2G135052, GRMZM2G135073, GRMZM2G135091, GRMZM2G135095, GRMZM2G135182, GRMZM2G135236, GRMZM2G135277, GRMZM2G135374, GRMZM2G135446, GRMZM2G135477, GRMZM2G135547, GRMZM2G135570,
GRMZM2G135599, GRMZM2G135706, GRMZM2G135782, GRMZM2G135783, GRMZM2G135834, GRMZM2G135978, GRMZM2G135990, GRMZM2G136081, GRMZM2G136085, GRMZM2G136100, GRMZM2G136121, GRMZM2G136283, GRMZM2G136347, GRMZM2G136353, GRMZM2G136412, GRMZM2G136455, GRMZM2G136508, GRMZM2G136580, GRMZM2G136599, GRMZM2G136769, GRMZM2G136794, GRMZM2G136831, GRMZM2G136872, GRMZM2G136918, GRMZM2G136971,
GRMZM2G137009, GRMZM2G137161, GRMZM2G137168, GRMZM2G137176, GRMZM2G137215, GRMZM2G137312, GRMZM2G137348, GRMZM2G137366, GRMZM2G137409, GRMZM2G137440, GRMZM2G137468, GRMZM2G137502, GRMZM2G137535, GRMZM2G137574, GRMZM2G137584, GRMZM2G137751, GRMZM2G137788, GRMZM2G137839, GRMZM2G137861, GRMZM2G137930, GRMZM2G137984, GRMZM2G138076, GRMZM2G138103, GRMZM2G138152, GRMZM2G138178,
GRMZM2G138255, GRMZM2G138259, GRMZM2G138342, GRMZM2G138358, GRMZM2G138455, GRMZM2G138468, GRMZM2G138475, GRMZM2G138516, GRMZM2G138527, GRMZM2G138701, GRMZM2G138840, GRMZM2G138920, GRMZM2G138943, GRMZM2G138964, GRMZM2G139022, GRMZM2G139041, GRMZM2G139073, GRMZM2G139175, GRMZM2G139329, GRMZM2G139349, GRMZM2G139369, GRMZM2G139372, GRMZM2G139517, GRMZM2G139565, GRMZM2G139650,
GRMZM2G139688, GRMZM2G139689, GRMZM2G139744, GRMZM2G139786, GRMZM2G139813, GRMZM2G139846, GRMZM2G139852, GRMZM2G139858, GRMZM2G139872, GRMZM2G139874, GRMZM2G139878, GRMZM2G139900, GRMZM2G139973, GRMZM2G140041, GRMZM2G140047, GRMZM2G140051, GRMZM2G140078, GRMZM2G140082, GRMZM2G140179, GRMZM2G140231, GRMZM2G140317, GRMZM2G140352, GRMZM2G140409, GRMZM2G140524, GRMZM2G140527,
GRMZM2G140545, GRMZM2G140612, GRMZM2G140633, GRMZM2G140651, GRMZM2G140805, GRMZM2G140867, GRMZM2G140908, GRMZM2G140949, GRMZM2G141009, GRMZM2G141019, GRMZM2G141185, GRMZM2G141214, GRMZM2G141332, GRMZM2G141353, GRMZM2G141379, GRMZM2G141383, GRMZM2G141399, GRMZM2G141461, GRMZM2G141551, GRMZM2G141922, GRMZM2G141925, GRMZM2G141941, GRMZM2G141992, GRMZM2G142030, GRMZM2G142093,
GRMZM2G142097, GRMZM2G142111, GRMZM2G142179, GRMZM2G142217, GRMZM2G142315, GRMZM2G142334, GRMZM2G142345, GRMZM2G142352, GRMZM2G142379, GRMZM2G142383, GRMZM2G142390, GRMZM2G142565, GRMZM2G142664, GRMZM2G142685, GRMZM2G142734, GRMZM2G142768, GRMZM2G142802, GRMZM2G142832, GRMZM2G142922, GRMZM2G142924, GRMZM2G142927, GRMZM2G143046, GRMZM2G143102, GRMZM2G143142, GRMZM2G143160,
GRMZM2G143205, GRMZM2G143352, GRMZM2G143450, GRMZM2G143460, GRMZM2G143591, GRMZM2G143613, GRMZM2G143640, GRMZM2G143699, GRMZM2G143703, GRMZM2G143782, GRMZM2G143786, GRMZM2G143854, GRMZM2G143883, GRMZM2G144030, GRMZM2G144034, GRMZM2G144083, GRMZM2G144109, GRMZM2G144146, GRMZM2G144166, GRMZM2G144197, GRMZM2G144480, GRMZM2G144547, GRMZM2G144606, GRMZM2G144668, GRMZM2G144726,
GRMZM2G144915, GRMZM2G144936, GRMZM2G144960, GRMZM2G144995, GRMZM2G145024, GRMZM2G145041, GRMZM2G145069, GRMZM2G145158, GRMZM2G145262, GRMZM2G145294, GRMZM2G145370, GRMZM2G145374, GRMZM2G145473, GRMZM2G145480, GRMZM2G145504, GRMZM2G145554, GRMZM2G145556, GRMZM2G145583, GRMZM2G145632, GRMZM2G145651, GRMZM2G145709, GRMZM2G145753, GRMZM2G145840, GRMZM2G145870, GRMZM2G145905,
GRMZM2G145914, GRMZM2G146115, GRMZM2G146130, GRMZM2G146140, GRMZM2G146142, GRMZM2G146152, GRMZM2G146298, GRMZM2G146374, GRMZM2G146378, GRMZM2G146463, GRMZM2G146553, GRMZM2G146573, GRMZM2G146599, GRMZM2G146673, GRMZM2G146688, GRMZM2G146720, GRMZM2G146745, GRMZM2G146760, GRMZM2G146761, GRMZM2G146818, GRMZM2G146926, GRMZM2G146940, GRMZM2G146948, GRMZM2G147041, GRMZM2G147268,
GRMZM2G147301, GRMZM2G147377, GRMZM2G147402, GRMZM2G147408, GRMZM2G147446, GRMZM2G147481, GRMZM2G147596, GRMZM2G147603, GRMZM2G147667, GRMZM2G147687, GRMZM2G147698, GRMZM2G147721, GRMZM2G147774, GRMZM2G147857, GRMZM2G147910, GRMZM2G148014, GRMZM2G148074, GRMZM2G148090, GRMZM2G148370, GRMZM2G148411, GRMZM2G148441, GRMZM2G148555, GRMZM2G148621, GRMZM2G148624, GRMZM2G148633,
GRMZM2G148675, GRMZM2G148693, GRMZM2G148726, GRMZM2G148783, GRMZM2G148796, GRMZM2G148800, GRMZM2G148855, GRMZM2G148864, GRMZM2G148872, GRMZM2G148909, GRMZM2G148930, GRMZM2G148937, GRMZM2G148940, GRMZM2G148962, GRMZM2G148964, GRMZM2G148985, GRMZM2G149028, GRMZM2G149105, GRMZM2G149115, GRMZM2G149138, GRMZM2G149145, GRMZM2G149182, GRMZM2G149216, GRMZM2G149224, GRMZM2G149254,
GRMZM2G149257, GRMZM2G149265, GRMZM2G149326, GRMZM2G149406, GRMZM2G149442, GRMZM2G149534, GRMZM2G149665, GRMZM2G149698, GRMZM2G149704, GRMZM2G149739, GRMZM2G149756, GRMZM2G149843, GRMZM2G149969, GRMZM2G150014, GRMZM2G150134, GRMZM2G150160, GRMZM2G150201, GRMZM2G150208, GRMZM2G150212, GRMZM2G150262, GRMZM2G150295, GRMZM2G150319, GRMZM2G150386, GRMZM2G150406, GRMZM2G150424,
GRMZM2G150468, GRMZM2G150474, GRMZM2G150532, GRMZM2G150574, GRMZM2G150608, GRMZM2G150714, GRMZM2G150729, GRMZM2G150754, GRMZM2G150776, GRMZM2G150813, GRMZM2G150838, GRMZM2G150841, GRMZM2G150876, GRMZM2G150901, GRMZM2G150928, GRMZM2G150950, GRMZM2G151021, GRMZM2G151087, GRMZM2G151162, GRMZM2G151169, GRMZM2G151204, GRMZM2G151223, GRMZM2G151254, GRMZM2G151414, GRMZM2G151434,
GRMZM2G151496, GRMZM2G151516, GRMZM2G151536, GRMZM2G151549, GRMZM2G151651, GRMZM2G151706, GRMZM2G151909, GRMZM2G151955, GRMZM2G151993, GRMZM2G151997, GRMZM2G152025, GRMZM2G152028, GRMZM2G152057, GRMZM2G152059, GRMZM2G152126, GRMZM2G152140, GRMZM2G152175, GRMZM2G152189, GRMZM2G152258, GRMZM2G152278, GRMZM2G152279, GRMZM2G152287, GRMZM2G152290, GRMZM2G152306, GRMZM2G152436,
GRMZM2G152438, GRMZM2G152447, GRMZM2G152451, GRMZM2G152477, GRMZM2G152543, GRMZM2G152548, GRMZM2G152549, GRMZM2G152688, GRMZM2G152703, GRMZM2G152708, GRMZM2G152751, GRMZM2G152764, GRMZM2G152793, GRMZM2G152857, GRMZM2G152862, GRMZM2G152908, GRMZM2G152919, GRMZM2G152952, GRMZM2G152955, GRMZM2G152981, GRMZM2G152984, GRMZM2G153152, GRMZM2G153217, GRMZM2G153268, GRMZM2G153292,
GRMZM2G153332, GRMZM2G153350, GRMZM2G153393, GRMZM2G153450, GRMZM2G153527, GRMZM2G153597, GRMZM2G153706, GRMZM2G153722, GRMZM2G153766, GRMZM2G153799, GRMZM2G153920, GRMZM2G153924, GRMZM2G153928, GRMZM2G153987, GRMZM2G154014, GRMZM2G154041, GRMZM2G154119, GRMZM2G154151, GRMZM2G154218, GRMZM2G154221, GRMZM2G154229, GRMZM2G154267, GRMZM2G154316, GRMZM2G154332, GRMZM2G154344,
GRMZM2G154366, GRMZM2G154532, GRMZM2G154580, GRMZM2G154687, GRMZM2G154893, GRMZM2G154958, GRMZM2G154960, GRMZM2G155015, GRMZM2G155073, GRMZM2G155123, GRMZM2G155217, GRMZM2G155253, GRMZM2G155260, GRMZM2G155281, GRMZM2G155312, GRMZM2G155321, GRMZM2G155370, GRMZM2G155384, GRMZM2G155387, GRMZM2G155392, GRMZM2G155437, GRMZM2G155502, GRMZM2G155543, GRMZM2G155626, GRMZM2G155699,
GRMZM2G155729, GRMZM2G155746, GRMZM2G155767, GRMZM2G155806, GRMZM2G155849, GRMZM2G155991, GRMZM2G156044, GRMZM2G156068, GRMZM2G156069, GRMZM2G156127, GRMZM2G156158, GRMZM2G156206, GRMZM2G156365, GRMZM2G156377, GRMZM2G156506, GRMZM2G156517, GRMZM2G156734, GRMZM2G156813, GRMZM2G156824, GRMZM2G156904, GRMZM2G156924, GRMZM2G156956, GRMZM2G156983, GRMZM2G157127, GRMZM2G157157,
GRMZM2G157166, GRMZM2G157168, GRMZM2G157177, GRMZM2G157218, GRMZM2G157247, GRMZM2G157296, GRMZM2G157334, GRMZM2G157357, GRMZM2G157369, GRMZM2G157443, GRMZM2G157456, GRMZM2G157536, GRMZM2G157588, GRMZM2G157605, GRMZM2G157716, GRMZM2G157729, GRMZM2G157803, GRMZM2G157822, GRMZM2G157869, GRMZM2G157873, GRMZM2G157927, GRMZM2G157953, GRMZM2G158021, GRMZM2G158043, GRMZM2G158130,
GRMZM2G158175, GRMZM2G158281, GRMZM2G158371, GRMZM2G158400, GRMZM2G158446, GRMZM2G158452, GRMZM2G158469, GRMZM2G158489, GRMZM2G158555, GRMZM2G158682, GRMZM2G158758, GRMZM2G158788, GRMZM2G158838, GRMZM2G158901, GRMZM2G159028, GRMZM2G159034, GRMZM2G159047, GRMZM2G159053, GRMZM2G159125, GRMZM2G159427, GRMZM2G159472, GRMZM2G159531, GRMZM2G159643, GRMZM2G159660, GRMZM2G159700,
GRMZM2G159711, GRMZM2G159744, GRMZM2G159777, GRMZM2G159811, GRMZM2G159950, GRMZM2G159952, GRMZM2G159962, GRMZM2G159977, GRMZM2G160064, GRMZM2G160069, GRMZM2G160113, GRMZM2G160174, GRMZM2G160184, GRMZM2G160279, GRMZM2G160325, GRMZM2G160364, GRMZM2G160370, GRMZM2G160391, GRMZM2G160408, GRMZM2G160430, GRMZM2G160460, GRMZM2G160463, GRMZM2G160506, GRMZM2G160541, GRMZM2G160556,
GRMZM2G160569, GRMZM2G160609, GRMZM2G160683, GRMZM2G160687, GRMZM2G160730, GRMZM2G160763, GRMZM2G160838, GRMZM2G160862, GRMZM2G160927, GRMZM2G160983, GRMZM2G161072, GRMZM2G161097, GRMZM2G161242, GRMZM2G161255, GRMZM2G161315, GRMZM2G161380, GRMZM2G161435, GRMZM2G161512, GRMZM2G161545, GRMZM2G161553, GRMZM2G161579, GRMZM2G161664, GRMZM2G161728, GRMZM2G161780, GRMZM2G161905,
GRMZM2G162007, GRMZM2G162056, GRMZM2G162065, GRMZM2G162098, GRMZM2G162180, GRMZM2G162184, GRMZM2G162230, GRMZM2G162276, GRMZM2G162278, GRMZM2G162290, GRMZM2G162319, GRMZM2G162450, GRMZM2G162531, GRMZM2G162535, GRMZM2G162672, GRMZM2G162675, GRMZM2G162677, GRMZM2G162709, GRMZM2G162721, GRMZM2G162725, GRMZM2G162739, GRMZM2G162764, GRMZM2G162840, GRMZM2G162884, GRMZM2G163081,
GRMZM2G163193, GRMZM2G163200, GRMZM2G163233, GRMZM2G163396, GRMZM2G163544, GRMZM2G163717, GRMZM2G163740, GRMZM2G163749, GRMZM2G163796, GRMZM2G163888, GRMZM2G163975, GRMZM2G164098, GRMZM2G164182, GRMZM2G164185, GRMZM2G164225, GRMZM2G164248, GRMZM2G164308, GRMZM2G164359, GRMZM2G164413, GRMZM2G164467, GRMZM2G164470, GRMZM2G164475, GRMZM2G164482, GRMZM2G164527, GRMZM2G164640,
GRMZM2G164676, GRMZM2G164759, GRMZM2G164785, GRMZM2G164797, GRMZM2G164821, GRMZM2G164909, GRMZM2G164967, GRMZM2G165007, GRMZM2G165042, GRMZM2G165129, GRMZM2G165192, GRMZM2G165220, GRMZM2G165308, GRMZM2G165325, GRMZM2G165355, GRMZM2G165362, GRMZM2G165567, GRMZM2G165601, GRMZM2G165709, GRMZM2G165734, GRMZM2G165747, GRMZM2G165778, GRMZM2G165894, GRMZM2G165939, GRMZM2G165987,
GRMZM2G166041, GRMZM2G166159, GRMZM2G166452, GRMZM2G166507, GRMZM2G166548, GRMZM2G166642, GRMZM2G166644, GRMZM2G166686, GRMZM2G166692, GRMZM2G166759, GRMZM2G166776, GRMZM2G166782, GRMZM2G166857, GRMZM2G167008, GRMZM2G167220, GRMZM2G167276, GRMZM2G167520, GRMZM2G167718, GRMZM2G167741, GRMZM2G167758, GRMZM2G167766, GRMZM2G167824, GRMZM2G167933, GRMZM2G168002, GRMZM2G168016,
GRMZM2G168115, GRMZM2G168143, GRMZM2G168161, GRMZM2G168163, GRMZM2G168214, GRMZM2G168240, GRMZM2G168326, GRMZM2G168332, GRMZM2G168378, GRMZM2G168431, GRMZM2G168590, GRMZM2G168618, GRMZM2G168629, GRMZM2G168665, GRMZM2G168721, GRMZM2G168758, GRMZM2G168807, GRMZM2G168890, GRMZM2G168917, GRMZM2G168956, GRMZM2G168957, GRMZM2G168968, GRMZM2G168980, GRMZM2G168987, GRMZM2G169009,
GRMZM2G169044, GRMZM2G169080, GRMZM2G169095, GRMZM2G169116, GRMZM2G169184, GRMZM2G169201, GRMZM2G169398, GRMZM2G169405, GRMZM2G169449, GRMZM2G169451, GRMZM2G169462, GRMZM2G169539, GRMZM2G169593, GRMZM2G169615, GRMZM2G169690, GRMZM2G169788, GRMZM2G169942, GRMZM2G169947, GRMZM2G169953, GRMZM2G169973, GRMZM2G170047, GRMZM2G170049, GRMZM2G170088, GRMZM2G170322, GRMZM2G170336,
GRMZM2G170338, GRMZM2G170455, GRMZM2G170612, GRMZM2G170699, GRMZM2G170734, GRMZM2G170826, GRMZM2G170843, GRMZM2G170851, GRMZM2G170896, GRMZM2G171051, GRMZM2G171060, GRMZM2G171068, GRMZM2G171080, GRMZM2G171139, GRMZM2G171163, GRMZM2G171210, GRMZM2G171229, GRMZM2G171277, GRMZM2G171324, GRMZM2G171354, GRMZM2G171365, GRMZM2G171390, GRMZM2G171406, GRMZM2G171410, GRMZM2G171430,
GRMZM2G171440, GRMZM2G171468, GRMZM2G171478, GRMZM2G171559, GRMZM2G171561, GRMZM2G171595, GRMZM2G171600, GRMZM2G171605, GRMZM2G171664, GRMZM2G171723, GRMZM2G171781, GRMZM2G171912, GRMZM2G171953, GRMZM2G171994, GRMZM2G172032, GRMZM2G172152, GRMZM2G172174, GRMZM2G172230, GRMZM2G172264, GRMZM2G172376, GRMZM2G172427, GRMZM2G172451, GRMZM2G172485, GRMZM2G172642, GRMZM2G172647,
GRMZM2G172723, GRMZM2G172774, GRMZM2G172787, GRMZM2G172883, GRMZM2G172891, GRMZM2G173137, GRMZM2G173257, GRMZM2G173280, GRMZM2G173309, GRMZM2G173358, GRMZM2G173377, GRMZM2G173387, GRMZM2G173425, GRMZM2G173428, GRMZM2G173534, GRMZM2G173579, GRMZM2G173597, GRMZM2G173658, GRMZM2G173668, GRMZM2G173674, GRMZM2G173734, GRMZM2G173747, GRMZM2G173759, GRMZM2G173805, GRMZM2G173826,
GRMZM2G173852, GRMZM2G173863, GRMZM2G173871, GRMZM2G173928, GRMZM2G173962, GRMZM2G173965, GRMZM2G174114, GRMZM2G174129, GRMZM2G174140, GRMZM2G174192, GRMZM2G174255, GRMZM2G174286, GRMZM2G174343, GRMZM2G174347, GRMZM2G174479, GRMZM2G174549, GRMZM2G174645, GRMZM2G174696, GRMZM2G174738, GRMZM2G174739, GRMZM2G174782, GRMZM2G174819, GRMZM2G174830, GRMZM2G174938, GRMZM2G175164,
GRMZM2G175236, GRMZM2G175273, GRMZM2G175313, GRMZM2G175343, GRMZM2G175396, GRMZM2G175453, GRMZM2G175562, GRMZM2G175574, GRMZM2G175661, GRMZM2G175761, GRMZM2G175782, GRMZM2G175910, GRMZM2G176056, GRMZM2G176141, GRMZM2G176173, GRMZM2G176304, GRMZM2G176352, GRMZM2G176403, GRMZM2G176548, GRMZM2G176604, GRMZM2G176707, GRMZM2G176737, GRMZM2G176881, GRMZM2G176912, GRMZM2G176940

Regulon: GRMZM2G144744 targets
Family: GRAS
